MapMan bin: Coenzyme metabolism > phylloquinone biosynthesis > salvage phytyl-diphosphate biosynthesis
Species: Micromonas commoda
Database: MapMan bin assignment (PLAZA 5.0)
Identifier: 7.14.1
Parent bin: Coenzyme metabolism > phylloquinone biosynthesis
Child terms with annotated genes: Coenzyme metabolism > phylloquinone biosynthesis > salvage phytyl-diphosphate biosynthesis > phytyl-phosphate kinase (VTE6) (1)

Coenzyme metabolism > phylloquinone biosynthesis > salvage phytyl-diphosphate biosynthesis > phytyl-phosphate kinase (VTE6) (1):
MCO15G637
